Pathway: Streptomycin biosynthesis - Shewanella carassii
KEGG pathway scaa00521
Organism: Shewanella carassii (Prokaryotes > Bacteria > other Gammaproteobacteria > Shewanella)
The steps and any description are KEGG's general ones. This genome's genes are matched to them by orthology.
Only part of this genome's gene assignments is listed here.
Class: Metabolism > Biosynthesis of other secondary metabolites

dTDP-L-Rha biosynthesis, Glc-1P => dTDP-L-Rha (module M00793, complete in this genome):
Step 1: D-Glucose 1-phosphate => dTDP-glucose. dTTP + D-Glucose 1-phosphate <=> Diphosphate + dTDP-glucose (R02328, EC 2.7.7.24). Catalysed by glucose-1-phosphate thymidylyltransferase: rfbA-1 (TUM17387_14630).
Step 2: dTDP-glucose => dTDP-4-oxo-6-deoxy-D-glucose. dTDP-glucose <=> dTDP-4-oxo-6-deoxy-D-glucose + H2O (R06513, EC 4.2.1.46). Catalysed by dTDP-glucose 4,6-dehydratase: rffG (TUM17387_14620).
Step 3: dTDP-4-oxo-6-deoxy-D-glucose <=> dTDP-4-dehydro-beta-L-rhamnose (R06514, EC 5.1.3.13). Catalysed by dTDP-4-dehydrorhamnose 3,5-epimerase: TUM17387_26560.
Step 4: dTDP-4-dehydro-beta-L-rhamnose => dTDP-L-rhamnose. dTDP-L-rhamnose + NADP+ <=> dTDP-4-dehydro-beta-L-rhamnose + NADPH + H+ (R02777, EC 1.1.1.133). Catalysed by dTDP-4-dehydrorhamnose reductase: TUM17387_26810.

Further reactions:
- D-Glucose 1-phosphate <=> D-Glucose 6-phosphate (R08639, EC 5.4.2.2). Catalysed by phosphoglucomutase: pgm (TUM17387_19710).
- 1D-myo-Inositol 3-phosphate => myo-Inositol. 1D-myo-Inositol 3-phosphate + H2O <=> myo-Inositol + Orthophosphate (R01187, EC 3.1.3.25). Catalysed by myo-inositol-1(or 4)-monophosphatase: suhB (TUM17387_14960).

Modules complete in this genome:
- dTDP-L-Rha biosynthesis, Glc-1P => dTDP-L-Rha (M00793)
